Organism: Hordeum vulgare
Source: MapMan bin assignment (PLAZA 5.0)

Chaperone (1):
Horvu_MOREX_1H01G172600

Chaperone (1):
Horvu_MOREX_6H01G438600

Chaperone (1):
Horvu_MOREX_2H01G168100

MapMan bin: Cellular respiration > oxidative phosphorylation > ATP synthase complex > assembly
Identifier: 2.4.6.3
Parent bin: Cellular respiration > oxidative phosphorylation > ATP synthase complex
Child terms with annotated genes: Cellular respiration > oxidative phosphorylation > ATP synthase complex > assembly > chaperone (ATP10) (1); Cellular respiration > oxidative phosphorylation > ATP synthase complex > assembly > chaperone (ATP11) (1); Cellular respiration > oxidative phosphorylation > ATP synthase complex > assembly > chaperone (ATP12) (1)
